ecModel_batch (Yeast-Species-GEMs, ec_Kluyveromyces_marxianus_GEM): Reactions with no subsystem (part 12 of 17)
Organism: Kluyveromyces marxianus
3332 reactions and 596 genes.

- triglyceride (1-16:1, 2-16:1, 3-16:0) [endoplasmic reticulum membrane] -> 0.803304 triglyceride backbone [endoplasmic reticulum membrane] + 0.256429 C16:0 chain [cytoplasm] + 0.508826 C16:1 chain [cytoplasm]. triglyceride (1-16:1, 2-16:1, 3-16:0) [endoplasmic reticulum membrane] SLIME rxn, no gene assigned.
- triglyceride (1-16:1, 2-18:1, 3-16:0) [endoplasmic reticulum membrane] -> 0.831358 triglyceride backbone [endoplasmic reticulum membrane] + 0.256429 C16:0 chain [cytoplasm] + 0.254413 C16:1 chain [cytoplasm] + 0.282467 C18:1 chain [cytoplasm]. triglyceride (1-16:1, 2-18:1, 3-16:0) [endoplasmic reticulum membrane] SLIME rxn, no gene assigned.
- triglyceride (1-18:0, 2-16:1, 3-16:0) [endoplasmic reticulum membrane] -> 0.833373 triglyceride backbone [endoplasmic reticulum membrane] + 0.256429 C16:0 chain [cytoplasm] + 0.254413 C16:1 chain [cytoplasm] + 0.284483 C18:0 chain [cytoplasm]. triglyceride (1-18:0, 2-16:1, 3-16:0) [endoplasmic reticulum membrane] SLIME rxn, no gene assigned.
- triglyceride (1-18:0, 2-18:1, 3-16:0) [endoplasmic reticulum membrane] -> 0.861427 triglyceride backbone [endoplasmic reticulum membrane] + 0.256429 C16:0 chain [cytoplasm] + 0.284483 C18:0 chain [cytoplasm] + 0.282467 C18:1 chain [cytoplasm]. triglyceride (1-18:0, 2-18:1, 3-16:0) [endoplasmic reticulum membrane] SLIME rxn, no gene assigned.
- triglyceride (1-18:1, 2-16:1, 3-16:0) [endoplasmic reticulum membrane] -> 0.831358 triglyceride backbone [endoplasmic reticulum membrane] + 0.256429 C16:0 chain [cytoplasm] + 0.254413 C16:1 chain [cytoplasm] + 0.282467 C18:1 chain [cytoplasm]. triglyceride (1-18:1, 2-16:1, 3-16:0) [endoplasmic reticulum membrane] SLIME rxn, no gene assigned.
- triglyceride (1-18:1, 2-18:1, 3-16:0) [endoplasmic reticulum membrane] -> 0.859411 triglyceride backbone [endoplasmic reticulum membrane] + 0.256429 C16:0 chain [cytoplasm] + 0.564934 C18:1 chain [cytoplasm]. triglyceride (1-18:1, 2-18:1, 3-16:0) [endoplasmic reticulum membrane] SLIME rxn, no gene assigned.
- triglyceride (1-16:0, 2-16:1, 3-16:1) [endoplasmic reticulum membrane] -> 0.803304 triglyceride backbone [endoplasmic reticulum membrane] + 0.256429 C16:0 chain [cytoplasm] + 0.508826 C16:1 chain [cytoplasm]. triglyceride (1-16:0, 2-16:1, 3-16:1) [endoplasmic reticulum membrane] SLIME rxn, no gene assigned.
- triglyceride (1-16:0, 2-18:1, 3-16:1) [endoplasmic reticulum membrane] -> 0.831358 triglyceride backbone [endoplasmic reticulum membrane] + 0.256429 C16:0 chain [cytoplasm] + 0.254413 C16:1 chain [cytoplasm] + 0.282467 C18:1 chain [cytoplasm]. triglyceride (1-16:0, 2-18:1, 3-16:1) [endoplasmic reticulum membrane] SLIME rxn, no gene assigned.
- triglyceride (1-16:1, 2-16:1, 3-16:1) [endoplasmic reticulum membrane] -> 0.801288 triglyceride backbone [endoplasmic reticulum membrane] + 0.763239 C16:1 chain [cytoplasm]. triglyceride (1-16:1, 2-16:1, 3-16:1) [endoplasmic reticulum membrane] SLIME rxn, no gene assigned.
- triglyceride (1-16:1, 2-18:1, 3-16:1) [endoplasmic reticulum membrane] -> 0.829342 triglyceride backbone [endoplasmic reticulum membrane] + 0.508826 C16:1 chain [cytoplasm] + 0.282467 C18:1 chain [cytoplasm]. triglyceride (1-16:1, 2-18:1, 3-16:1) [endoplasmic reticulum membrane] SLIME rxn, no gene assigned.
- triglyceride (1-18:0, 2-16:1, 3-16:1) [endoplasmic reticulum membrane] -> 0.831358 triglyceride backbone [endoplasmic reticulum membrane] + 0.508826 C16:1 chain [cytoplasm] + 0.284483 C18:0 chain [cytoplasm]. triglyceride (1-18:0, 2-16:1, 3-16:1) [endoplasmic reticulum membrane] SLIME rxn, no gene assigned.
- triglyceride (1-18:0, 2-18:1, 3-16:1) [endoplasmic reticulum membrane] -> 0.859411 triglyceride backbone [endoplasmic reticulum membrane] + 0.254413 C16:1 chain [cytoplasm] + 0.284483 C18:0 chain [cytoplasm] + 0.282467 C18:1 chain [cytoplasm]. triglyceride (1-18:0, 2-18:1, 3-16:1) [endoplasmic reticulum membrane] SLIME rxn, no gene assigned.
- triglyceride (1-18:1, 2-16:1, 3-16:1) [endoplasmic reticulum membrane] -> 0.829342 triglyceride backbone [endoplasmic reticulum membrane] + 0.508826 C16:1 chain [cytoplasm] + 0.282467 C18:1 chain [cytoplasm]. triglyceride (1-18:1, 2-16:1, 3-16:1) [endoplasmic reticulum membrane] SLIME rxn, no gene assigned.
- triglyceride (1-18:1, 2-18:1, 3-16:1) [endoplasmic reticulum membrane] -> 0.857395 triglyceride backbone [endoplasmic reticulum membrane] + 0.254413 C16:1 chain [cytoplasm] + 0.564934 C18:1 chain [cytoplasm]. triglyceride (1-18:1, 2-18:1, 3-16:1) [endoplasmic reticulum membrane] SLIME rxn, no gene assigned.
- triglyceride (1-16:0, 2-16:1, 3-18:0) [endoplasmic reticulum membrane] -> 0.833373 triglyceride backbone [endoplasmic reticulum membrane] + 0.256429 C16:0 chain [cytoplasm] + 0.254413 C16:1 chain [cytoplasm] + 0.284483 C18:0 chain [cytoplasm]. triglyceride (1-16:0, 2-16:1, 3-18:0) [endoplasmic reticulum membrane] SLIME rxn, no gene assigned.
- triglyceride (1-16:0, 2-18:1, 3-18:0) [endoplasmic reticulum membrane] -> 0.861427 triglyceride backbone [endoplasmic reticulum membrane] + 0.256429 C16:0 chain [cytoplasm] + 0.284483 C18:0 chain [cytoplasm] + 0.282467 C18:1 chain [cytoplasm]. triglyceride (1-16:0, 2-18:1, 3-18:0) [endoplasmic reticulum membrane] SLIME rxn, no gene assigned.
- triglyceride (1-16:1, 2-16:1, 3-18:0) [endoplasmic reticulum membrane] -> 0.831358 triglyceride backbone [endoplasmic reticulum membrane] + 0.508826 C16:1 chain [cytoplasm] + 0.284483 C18:0 chain [cytoplasm]. triglyceride (1-16:1, 2-16:1, 3-18:0) [endoplasmic reticulum membrane] SLIME rxn, no gene assigned.
- triglyceride (1-16:1, 2-18:1, 3-18:0) [endoplasmic reticulum membrane] -> 0.859411 triglyceride backbone [endoplasmic reticulum membrane] + 0.254413 C16:1 chain [cytoplasm] + 0.284483 C18:0 chain [cytoplasm] + 0.282467 C18:1 chain [cytoplasm]. triglyceride (1-16:1, 2-18:1, 3-18:0) [endoplasmic reticulum membrane] SLIME rxn, no gene assigned.
- triglyceride (1-18:0, 2-16:1, 3-18:0) [endoplasmic reticulum membrane] -> 0.861427 triglyceride backbone [endoplasmic reticulum membrane] + 0.254413 C16:1 chain [cytoplasm] + 0.568965 C18:0 chain [cytoplasm]. triglyceride (1-18:0, 2-16:1, 3-18:0) [endoplasmic reticulum membrane] SLIME rxn, no gene assigned.
- triglyceride (1-18:0, 2-18:1, 3-18:0) [endoplasmic reticulum membrane] -> 0.889481 triglyceride backbone [endoplasmic reticulum membrane] + 0.568965 C18:0 chain [cytoplasm] + 0.282467 C18:1 chain [cytoplasm]. triglyceride (1-18:0, 2-18:1, 3-18:0) [endoplasmic reticulum membrane] SLIME rxn, no gene assigned.
- triglyceride (1-18:1, 2-16:1, 3-18:0) [endoplasmic reticulum membrane] -> 0.859411 triglyceride backbone [endoplasmic reticulum membrane] + 0.254413 C16:1 chain [cytoplasm] + 0.284483 C18:0 chain [cytoplasm] + 0.282467 C18:1 chain [cytoplasm]. triglyceride (1-18:1, 2-16:1, 3-18:0) [endoplasmic reticulum membrane] SLIME rxn, no gene assigned.
- triglyceride (1-18:1, 2-18:1, 3-18:0) [endoplasmic reticulum membrane] -> 0.887465 triglyceride backbone [endoplasmic reticulum membrane] + 0.284483 C18:0 chain [cytoplasm] + 0.564934 C18:1 chain [cytoplasm]. triglyceride (1-18:1, 2-18:1, 3-18:0) [endoplasmic reticulum membrane] SLIME rxn, no gene assigned.
- triglyceride (1-16:0, 2-16:1, 3-18:1) [endoplasmic reticulum membrane] -> 0.831358 triglyceride backbone [endoplasmic reticulum membrane] + 0.256429 C16:0 chain [cytoplasm] + 0.254413 C16:1 chain [cytoplasm] + 0.282467 C18:1 chain [cytoplasm]. triglyceride (1-16:0, 2-16:1, 3-18:1) [endoplasmic reticulum membrane] SLIME rxn, no gene assigned.
- triglyceride (1-16:0, 2-18:1, 3-18:1) [endoplasmic reticulum membrane] -> 0.859411 triglyceride backbone [endoplasmic reticulum membrane] + 0.256429 C16:0 chain [cytoplasm] + 0.564934 C18:1 chain [cytoplasm]. triglyceride (1-16:0, 2-18:1, 3-18:1) [endoplasmic reticulum membrane] SLIME rxn, no gene assigned.
- triglyceride (1-16:1, 2-16:1, 3-18:1) [endoplasmic reticulum membrane] -> 0.829342 triglyceride backbone [endoplasmic reticulum membrane] + 0.508826 C16:1 chain [cytoplasm] + 0.282467 C18:1 chain [cytoplasm]. triglyceride (1-16:1, 2-16:1, 3-18:1) [endoplasmic reticulum membrane] SLIME rxn, no gene assigned.
- triglyceride (1-16:1, 2-18:1, 3-18:1) [endoplasmic reticulum membrane] -> 0.857395 triglyceride backbone [endoplasmic reticulum membrane] + 0.254413 C16:1 chain [cytoplasm] + 0.564934 C18:1 chain [cytoplasm]. triglyceride (1-16:1, 2-18:1, 3-18:1) [endoplasmic reticulum membrane] SLIME rxn, no gene assigned.
- triglyceride (1-18:0, 2-16:1, 3-18:1) [endoplasmic reticulum membrane] -> 0.859411 triglyceride backbone [endoplasmic reticulum membrane] + 0.254413 C16:1 chain [cytoplasm] + 0.284483 C18:0 chain [cytoplasm] + 0.282467 C18:1 chain [cytoplasm]. triglyceride (1-18:0, 2-16:1, 3-18:1) [endoplasmic reticulum membrane] SLIME rxn, no gene assigned.
- triglyceride (1-18:0, 2-18:1, 3-18:1) [endoplasmic reticulum membrane] -> 0.887465 triglyceride backbone [endoplasmic reticulum membrane] + 0.284483 C18:0 chain [cytoplasm] + 0.564934 C18:1 chain [cytoplasm]. triglyceride (1-18:0, 2-18:1, 3-18:1) [endoplasmic reticulum membrane] SLIME rxn, no gene assigned.
- triglyceride (1-18:1, 2-16:1, 3-18:1) [endoplasmic reticulum membrane] -> 0.857395 triglyceride backbone [endoplasmic reticulum membrane] + 0.254413 C16:1 chain [cytoplasm] + 0.564934 C18:1 chain [cytoplasm]. triglyceride (1-18:1, 2-16:1, 3-18:1) [endoplasmic reticulum membrane] SLIME rxn, no gene assigned.
- triglyceride (1-18:1, 2-18:1, 3-18:1) [endoplasmic reticulum membrane] -> 0.885449 triglyceride backbone [endoplasmic reticulum membrane] + 0.8474 C18:1 chain [cytoplasm]. triglyceride (1-18:1, 2-18:1, 3-18:1) [endoplasmic reticulum membrane] SLIME rxn, no gene assigned.
- (1->3)-beta-D-glucan [cell envelope] -> (1->3)-beta-D-glucan [cytoplasm]. (1->3)-beta-D-glucan transport, no gene assigned.
- (1->3)-beta-D-glucan [cytoplasm] -> (1->3)-beta-D-glucan [cell envelope]. (1->3)-beta-D-glucan transport (reversible), no gene assigned.
- 1D-myo-inositol 1-phosphate [endoplasmic reticulum] -> 1D-myo-inositol 1-phosphate [cytoplasm]. 1D-myo-inositol 1-phosphate transport, no gene assigned.
- 1D-myo-inositol 1-phosphate [cytoplasm] -> 1D-myo-inositol 1-phosphate [endoplasmic reticulum]. 1D-myo-inositol 1-phosphate transport (reversible), no gene assigned.
- 7-phospho-2-dehydro-3-deoxy-D-arabino-heptonic acid [cytoplasm] -> 7-phospho-2-dehydro-3-deoxy-D-arabino-heptonic acid [mitochondrion]. 2-dehydro-3-deoxy-D-arabino-heptonate7-phohsphate transport, no gene assigned.
- 7-phospho-2-dehydro-3-deoxy-D-arabino-heptonic acid [mitochondrion] -> 7-phospho-2-dehydro-3-deoxy-D-arabino-heptonic acid [cytoplasm]. 2-dehydro-3-deoxy-D-arabino-heptonate7-phohsphate transport (reversible), no gene assigned.
- 2-dehydropantoate [cytoplasm] -> 2-dehydropantoate [mitochondrion]. 2-dehydropantoate transport, no gene assigned.
- 2-dehydropantoate [mitochondrion] -> 2-dehydropantoate [cytoplasm]. 2-dehydropantoate transport (reversible), no gene assigned.
- 2-isopropylmalate [cytoplasm] -> 2-isopropylmalate [extracellular]. 2-isopropylmalate transport, no gene assigned.
- 2-isopropylmalate [extracellular] -> 2-isopropylmalate [cytoplasm]. 2-isopropylmalate transport (reversible), no gene assigned.
- 2-isopropylmalate [cytoplasm] -> 2-isopropylmalate [mitochondrion]. 2-isopropylmalate transport, encoded by OAC1.
- 2-isopropylmalate [mitochondrion] -> 2-isopropylmalate [cytoplasm]. 2-isopropylmalate transport (reversible), encoded by OAC1.
- 2-methylbutanol [cytoplasm] -> 2-methylbutanol [extracellular]. 2-methyl-1-butanol transport, no gene assigned.
- 2-methylbutanol [extracellular] -> 2-methylbutanol [cytoplasm]. 2-methyl-1-butanol transport (reversible), no gene assigned.
- 2-methylbutanol [cytoplasm] -> 2-methylbutanol [mitochondrion]. 2-methyl-1-butanol transport, no gene assigned.
- 2-methylbutanol [mitochondrion] -> 2-methylbutanol [cytoplasm]. 2-methyl-1-butanol transport (reversible), no gene assigned.
- 2-methylbutanal [cytoplasm] -> 2-methylbutanal [extracellular]. 2-methylbutanal transport, no gene assigned.
- 2-methylbutanal [extracellular] -> 2-methylbutanal [cytoplasm]. 2-methylbutanal transport (reversible), no gene assigned.
- 2-methylbutanal [cytoplasm] -> 2-methylbutanal [mitochondrion]. 2-methylbutanal transport, no gene assigned.
- 2-methylbutanal [mitochondrion] -> 2-methylbutanal [cytoplasm]. 2-methylbutanal transport (reversible), no gene assigned.
- isobutyraldehyde [cytoplasm] -> isobutyraldehyde [extracellular]. 2-methylpropanal transport, no gene assigned.
- isobutyraldehyde [extracellular] -> isobutyraldehyde [cytoplasm]. 2-methylpropanal transport (reversible), no gene assigned.
- isobutyraldehyde [cytoplasm] -> isobutyraldehyde [mitochondrion]. 2-methylpropanal transport, no gene assigned.
- isobutyraldehyde [mitochondrion] -> isobutyraldehyde [cytoplasm]. 2-methylpropanal transport (reversible), no gene assigned.
- 2-phenylethanol [extracellular] -> 2-phenylethanol [cytoplasm]. 2-phenylethanol transport, no gene assigned.
- 2-phenylethanol [cytoplasm] -> 2-phenylethanol [extracellular]. 2-phenylethanol transport (reversible), no gene assigned.
- 2-phenylethanol [cytoplasm] -> 2-phenylethanol [mitochondrion]. 2-phenylethanol transport (reversible), no gene assigned.
- 2-phenylethanol [mitochondrion] -> 2-phenylethanol [cytoplasm]. 2-phenylethanol transport, no gene assigned.
- (2S)-2-isopropyl-3-oxosuccinate [cytoplasm] -> (2S)-2-isopropyl-3-oxosuccinate [mitochondrion]. 3-carboxy-4-methyl-2-oxopentanoate transport, no gene assigned.
- (2S)-2-isopropyl-3-oxosuccinate [mitochondrion] -> (2S)-2-isopropyl-3-oxosuccinate [cytoplasm]. 3-carboxy-4-methyl-2-oxopentanoate transport (reversible), no gene assigned.
- (S)-3-methyl-2-oxopentanoate [cytoplasm] -> (S)-3-methyl-2-oxopentanoate [mitochondrion]. 3-methyl-2-oxopentanoate transport, no gene assigned.
- (S)-3-methyl-2-oxopentanoate [mitochondrion] -> (S)-3-methyl-2-oxopentanoate [cytoplasm]. 3-methyl-2-oxopentanoate transport (reversible), no gene assigned.
- (S)-3-methyl-2-oxopentanoate [cytoplasm] -> (S)-3-methyl-2-oxopentanoate [extracellular]. 3-methyl-oxopentanoate trasport (reversible), no gene assigned.
- (S)-3-methyl-2-oxopentanoate [extracellular] -> (S)-3-methyl-2-oxopentanoate [cytoplasm]. 3-methyl-oxopentanoate trasport, no gene assigned.
- 3-methylbutanal [cytoplasm] -> 3-methylbutanal [extracellular]. 3-methylbutanal transport, no gene assigned.
- 3-methylbutanal [extracellular] -> 3-methylbutanal [cytoplasm]. 3-methylbutanal transport (reversible), no gene assigned.
- 3-methylbutanal [cytoplasm] -> 3-methylbutanal [mitochondrion]. 3-methylbutanal transport, no gene assigned.
- 3-methylbutanal [mitochondrion] -> 3-methylbutanal [cytoplasm]. 3-methylbutanal transport (reversible), no gene assigned.
- 3-hexaprenyl-4-hydroxybenzoic acid [cytoplasm] -> 3-hexaprenyl-4-hydroxybenzoic acid [mitochondrion]. 3-octaprenyl-4-hydroxybenzoate transport, no gene assigned.
- 3-hexaprenyl-4-hydroxybenzoic acid [mitochondrion] -> 3-hexaprenyl-4-hydroxybenzoic acid [cytoplasm]. 3-octaprenyl-4-hydroxybenzoate transport (reversible), no gene assigned.
- 3-hexaprenyl-4-hydroxybenzoic acid + 0.5 oxygen -> pmet_r_0043 in the cytoplasm. 3-hexaprenyl-4,5-dihydroxybenzoate hydroxylase (arm), encoded by YAH1 or ARH1.
- 4-hydroxy-2-oxoglutarate [cytoplasm] -> 4-hydroxy-2-oxoglutarate [mitochondrion]. 4-hydroxy-2-oxoglutarate transport, no gene assigned.
- 4-hydroxy-2-oxoglutarate [mitochondrion] -> 4-hydroxy-2-oxoglutarate [cytoplasm]. 4-hydroxy-2-oxoglutarate transport (reversible), no gene assigned.
- 4-hydroxy-2-oxoglutarate [cytoplasm] -> 4-hydroxy-2-oxoglutarate [peroxisome]. 4-hydroxy-2-oxoglutarate transport, no gene assigned.
- 4-hydroxy-2-oxoglutarate [peroxisome] -> 4-hydroxy-2-oxoglutarate [cytoplasm]. 4-hydroxy-2-oxoglutarate transport (reversible), no gene assigned.
- dCMP + H2O -> deoxycytidine + phosphate in the cytoplasm. 5'-nucleotidase (dCMP), no gene assigned.
- 7,8-diaminononanoate [extracellular] -> 7,8-diaminononanoate [cytoplasm]. 7,8-diaminononanoate transport, no gene assigned.
- 7,8-diaminononanoate [cytoplasm] -> 7,8-diaminononanoate [extracellular]. 7,8-diaminononanoate transport (reversible), no gene assigned.
- ceramide-1 (C24) [Golgi] -> ceramide-1 (C24) [endoplasmic reticulum]. ceramide transport, no gene assigned.
- ceramide-1 (C24) [endoplasmic reticulum] -> ceramide-1 (C24) [Golgi]. ceramide transport (reversible), no gene assigned.
- ceramide-1 (C24) [Golgi] -> 0.652142 ceramide backbone [Golgi] + 0.284483 C18:0 chain [cytoplasm] + 0.368644 C24:0 chain [cytoplasm]. ceramide-1 (C24) [Golgi] SLIME rxn, no gene assigned.
- ceramide-2 (C24) [Golgi] -> ceramide-2 (C24) [endoplasmic reticulum]. ceramide transport, no gene assigned.
- ceramide-2 (C24) [endoplasmic reticulum] -> ceramide-2 (C24) [Golgi]. ceramide transport (reversible), no gene assigned.
- ceramide-2 (C24) [Golgi] -> 0.668141 ceramide backbone [Golgi] + 0.284483 C18:0 chain [cytoplasm] + 0.368644 C24:0 chain [cytoplasm]. ceramide-2 (C24) [Golgi] SLIME rxn, no gene assigned.
- ceramide-1 (C26) [Golgi] -> ceramide-1 (C26) [endoplasmic reticulum]. ceramide transport, no gene assigned.
- ceramide-1 (C26) [endoplasmic reticulum] -> ceramide-1 (C26) [Golgi]. ceramide transport (reversible), no gene assigned.
- ceramide-1 (C26) [Golgi] -> 0.680196 ceramide backbone [Golgi] + 0.284483 C18:0 chain [cytoplasm] + 0.396698 C26:0 chain [cytoplasm]. ceramide-1 (C26) [Golgi] SLIME rxn, no gene assigned.
- ceramide-2 (C26) [Golgi] -> ceramide-2 (C26) [endoplasmic reticulum]. ceramide transport, no gene assigned.
- ceramide-2 (C26) [endoplasmic reticulum] -> ceramide-2 (C26) [Golgi]. ceramide transport (reversible), no gene assigned.
- ceramide-2 (C26) [Golgi] -> 0.696195 ceramide backbone [Golgi] + 0.284483 C18:0 chain [cytoplasm] + 0.396698 C26:0 chain [cytoplasm]. ceramide-2 (C26) [Golgi] SLIME rxn, no gene assigned.
- ATP + dCMP -> ADP + dCDP in the cytoplasm. cytidylate kinase (dCMP), no gene assigned.
- dCDP [cytoplasm] -> dCDP [nucleus]. dCDP transport, no gene assigned.
- dCDP [nucleus] -> dCDP [cytoplasm]. dCDP transport (reversible), no gene assigned.
- ADP + dCDP -> ATP + dCMP in the cytoplasm. cytidylate kinase (dCMP) (reversible), no gene assigned.
- D-arabinose [extracellular] -> D-arabinose [cytoplasm]. D-arabinose transport, encoded by HXT7 or HXT4.
- D-arabinose + H+ + NADPH -> NADP(+) + D-arabinitol in the cytoplasm. arabinose reductase (D-arabinose), no gene assigned.
- NAD + D-arabinitol -> D-xylulose + H+ + NADH in the cytoplasm. D-arabinitol:NAT 4-oxidoreductase (EC 1.1.1.11), no gene assigned.
- NAD + D-arabinitol -> H+ + NADH + D-ribulose in the cytoplasm. D-arabinitol:D+ 2-oxidoreductase (D-ribulose-forming) (EC 1.1.1.250), encoded by W0T444_KLUMD.
- H+ + NADH + D-ribulose -> NAD + D-arabinitol in the cytoplasm. D-arabinitol:D+ 2-oxidoreductase (D-ribulose-forming) (reversible) (EC 1.1.1.250), encoded by W0T444_KLUMD.
- D-arabinose [cytoplasm] -> D-arabinose [extracellular]. D-arabinose transport (reversible), encoded by HXT7 or HXT4.
- D-erythrose 4-phosphate [cytoplasm] -> D-erythrose 4-phosphate [mitochondrion]. D-erythrose 4-phosphate transport, no gene assigned.
- D-erythrose 4-phosphate [mitochondrion] -> D-erythrose 4-phosphate [cytoplasm]. D-erythrose 4-phosphate transport (reversible), no gene assigned.
- alpha-D-glucosamine 6-phosphate [extracellular] -> alpha-D-glucosamine 6-phosphate [cytoplasm]. D-glucosamine 6-phosphate uniport, no gene assigned.
- alpha-D-glucosamine 6-phosphate [cytoplasm] -> alpha-D-glucosamine 6-phosphate [extracellular]. D-glucosamine 6-phosphate uniport (reversible), no gene assigned.
- D-xylose [extracellular] -> D-xylose [cytoplasm]. D-xylose transport, encoded by HXT4.
- D-xylose [cytoplasm] -> D-xylose [extracellular]. D-xylose transport (reversible), encoded by HXT4.
- deamido-NAD(+) [cytoplasm] -> deamido-NAD(+) [nucleus]. deamino-NAD+ diffusion, no gene assigned.
- deamido-NAD(+) [nucleus] -> deamido-NAD(+) [cytoplasm]. deamino-NAD+ diffusion (reversible), no gene assigned.
- dihydrofolic acid [cytoplasm] -> dihydrofolic acid [mitochondrion]. dihydrofolate transport, no gene assigned.
- dihydrofolic acid [mitochondrion] -> dihydrofolic acid [cytoplasm]. dihydrofolate transport (reversible), no gene assigned.
- 7,8-dihydropteroate [cytoplasm] -> 7,8-dihydropteroate [mitochondrion]. dihydropteroate transport, no gene assigned.
- 7,8-dihydropteroate [mitochondrion] -> 7,8-dihydropteroate [cytoplasm]. dihydropteroate transport (reversible), no gene assigned.
- dihydroxyacetone phosphate [mitochondrion] -> dihydroxyacetone phosphate [cytoplasm]. dihydroxyacetone phosphate transport, no gene assigned.
- dihydroxyacetone phosphate -> methylglyoxal + phosphate in the cytoplasm. methylglyoxal synthase, no gene assigned.
- dihydroxyacetone phosphate [cytoplasm] -> dihydroxyacetone phosphate [endoplasmic reticulum membrane]. dihydroxyacetone phosphate transport, cytoplasm-ER membrane, no gene assigned.
- dihydroxyacetone phosphate [endoplasmic reticulum membrane] -> dihydroxyacetone phosphate [cytoplasm]. dihydroxyacetone phosphate transport, cytoplasm-ER membrane (reversible), no gene assigned.
- dihydroxyacetone phosphate [cytoplasm] -> dihydroxyacetone phosphate [lipid particle]. dihydroxyacetone phosphate transport, cytoplasm-lipid particle, no gene assigned.
- dihydroxyacetone phosphate [lipid particle] -> dihydroxyacetone phosphate [cytoplasm]. dihydroxyacetone phosphate transport, cytoplasm-lipid particle (reversible), no gene assigned.
- dihydroxyacetone phosphate [cytoplasm] -> dihydroxyacetone phosphate [mitochondrion]. dihydroxyacetone phosphate transport (reversible), no gene assigned.
- dTTP [extracellular] -> dTTP [cytoplasm]. dTTP uniport, no gene assigned.
- dTTP [cytoplasm] -> dTTP [extracellular]. dTTP uniport (reversible), no gene assigned.
- dUDP [cytoplasm] -> dUDP [nucleus]. dUDP diffusion, no gene assigned.
- dUDP [nucleus] -> dUDP [cytoplasm]. dUDP diffusion (reversible), no gene assigned.
- farnesyl diphosphate [cytoplasm] -> farnesyl diphosphate [mitochondrion]. farnesyl diphosphate transport, no gene assigned.
- farnesyl diphosphate [mitochondrion] -> farnesyl diphosphate [cytoplasm]. farnesyl diphosphate transport (reversible), no gene assigned.
- farnesyl diphosphate [cytoplasm] -> farnesyl diphosphate [lipid particle]. farnesyl diphosphate transport, no gene assigned.
- farnesyl diphosphate [lipid particle] -> farnesyl diphosphate [cytoplasm]. farnesyl diphosphate transport (reversible), no gene assigned.
- decanoate [cytoplasm] -> decanoate [peroxisome]. fatty acid transport, no gene assigned.
- decanoate [peroxisome] -> decanoate [cytoplasm]. fatty acid transport (reversible), no gene assigned.
- decanoate [cytoplasm] -> decanoate [extracellular]. decanoate (n-C10:0) transport (reversible), no gene assigned.
- decanoate [extracellular] -> decanoate [cytoplasm]. decanoate (n-C10:0) transport, no gene assigned.
- laurate [cytoplasm] -> laurate [peroxisome]. fatty acid transport, encoded by PXA2 and PXA1.
- laurate [peroxisome] -> laurate [cytoplasm]. fatty acid transport (reversible), encoded by PXA2 and PXA1.
- laurate [cytoplasm] -> laurate [endoplasmic reticulum membrane]. laurate transport, cytoplasm-ER membrane, no gene assigned.
- laurate [endoplasmic reticulum membrane] -> laurate [lipid particle]. laurate transport, ER membrane-lipid particle, no gene assigned.
- laurate [lipid particle] -> laurate [endoplasmic reticulum membrane]. laurate transport, ER membrane-lipid particle (reversible), no gene assigned.
- laurate [endoplasmic reticulum membrane] -> laurate [cytoplasm]. laurate transport, cytoplasm-ER membrane (reversible), no gene assigned.
- laurate [cytoplasm] -> laurate [extracellular]. laurate (n-C12:0) transport (reversible), no gene assigned.
- laurate [extracellular] -> laurate [cytoplasm]. laurate (n-C12:0) transport, no gene assigned.
- myristate [cytoplasm] -> myristate [peroxisome]. fatty acid transport, encoded by PXA2 and PXA1.
- myristate [peroxisome] -> myristate [cytoplasm]. fatty acid transport (reversible), encoded by PXA2 and PXA1.
- myristate [cytoplasm] -> myristate [endoplasmic reticulum membrane]. myristate transport, cytoplasm-ER membrane, no gene assigned.
- myristate [endoplasmic reticulum membrane] -> myristate [lipid particle]. myristate transport, ER membrane-lipid particle, no gene assigned.
- myristate [lipid particle] -> myristate [endoplasmic reticulum membrane]. myristate transport, ER membrane-lipid particle (reversible), no gene assigned.
- myristate [endoplasmic reticulum membrane] -> myristate [cytoplasm]. myristate transport, cytoplasm-ER membrane (reversible), no gene assigned.
- myristate [cytoplasm] -> myristate [extracellular]. myristate (n-C14:0) transport (reversible), no gene assigned.
- myristate [extracellular] -> myristate [cytoplasm]. myristate (n-C14:0) transport, no gene assigned.
- palmitate [cytoplasm] -> palmitate [peroxisome]. fatty acid transport, encoded by PXA2 and PXA1.
- palmitate [peroxisome] -> palmitate [cytoplasm]. fatty acid transport (reversible), encoded by PXA2 and PXA1.
- palmitate [cytoplasm] -> palmitate [endoplasmic reticulum membrane]. palmitate transport, cytoplasm-ER membrane, no gene assigned.
- palmitate [endoplasmic reticulum membrane] -> palmitate [cytoplasm]. palmitate transport, cytoplasm-ER membrane (reversible), no gene assigned.
- palmitate [cytoplasm] -> palmitate [lipid particle]. hexadecanoate (n-C16:0) transport, cytoplasm-lipid particle, no gene assigned.
- palmitate [lipid particle] -> palmitate [cytoplasm]. hexadecanoate (n-C16:0) transport, cytoplasm-lipid particle (reversible), no gene assigned.
- palmitate [cytoplasm] -> palmitate [extracellular]. hexadecanoate (n-C16:0) transport (reversible), no gene assigned.
- palmitate [extracellular] -> palmitate [cytoplasm]. hexadecanoate (n-C16:0) transport, no gene assigned.
- palmitate [cytoplasm] -> palmitate [cell envelope]. palmitate transport, cell envelope-cytoplasm (reversible), no gene assigned.
- palmitate [cell envelope] -> palmitate [cytoplasm]. palmitate transport, cell envelope-cytoplasm, no gene assigned.
- palmitate [cytoplasm] -> palmitate [mitochondrial membrane]. palmitate transport, mitochondrial membrane-cytoplasm (reversible), no gene assigned.
- palmitate [mitochondrial membrane] -> palmitate [cytoplasm]. palmitate transport, mitochondrial membrane-cytoplasm, no gene assigned.
- octanoate [cytoplasm] -> octanoate [peroxisome]. fatty acid transport, no gene assigned.
- octanoate [peroxisome] -> octanoate [cytoplasm]. fatty acid transport (reversible), no gene assigned.
- octanoate [cytoplasm] -> octanoate [extracellular]. octanoate (n-C8:0) transport (reversible), no gene assigned.
- octanoate [extracellular] -> octanoate [cytoplasm]. octanoate (n-C8:0) transport, no gene assigned.
- glycerol 3-phosphate [cytoplasm] -> glycerol 3-phosphate [mitochondrion]. glycerol-3-phosphate shuttle, no gene assigned.
- glycerol 3-phosphate [mitochondrion] -> glycerol 3-phosphate [mitochondrial membrane]. glycerol 3-phosphate transport, mitochondrion-mitochondrial membrane, no gene assigned.
- glycerol 3-phosphate [mitochondrial membrane] -> glycerol 3-phosphate [mitochondrion]. glycerol 3-phosphate transport, mitochondrion-mitochondrial membrane (reversible), no gene assigned.
- glycerol 3-phosphate [mitochondrion] -> glycerol 3-phosphate [cytoplasm]. glycerol-3-phosphate shuttle (reversible), no gene assigned.
- glycerol 3-phosphate [cytoplasm] -> glycerol 3-phosphate [endoplasmic reticulum membrane]. glycerol 3-phosphate transport, cytoplasm-ER membrane, no gene assigned.
- glycerol 3-phosphate [endoplasmic reticulum membrane] -> glycerol 3-phosphate [cytoplasm]. glycerol 3-phosphate transport, cytoplasm-ER membrane (reversible), no gene assigned.
- glycerol 3-phosphate [cytoplasm] -> glycerol 3-phosphate [lipid particle]. glycerol 3-phosphate transport, cytoplasm-lipid particle, no gene assigned.
- glycerol 3-phosphate [lipid particle] -> glycerol 3-phosphate [cytoplasm]. glycerol 3-phosphate transport, cytoplasm-lipid particle (reversible), no gene assigned.
- 3-hydroxy-3-methylglutaryl-CoA [cytoplasm] -> 3-hydroxy-3-methylglutaryl-CoA [mitochondrion]. hydroxymethylglutaryl-CoA transport, no gene assigned.
- 3-hydroxy-3-methylglutaryl-CoA [mitochondrion] -> 3-hydroxy-3-methylglutaryl-CoA [cytoplasm]. hydroxymethylglutaryl-CoA transport (reversible), no gene assigned.
- hypoxanthine [extracellular] -> hypoxanthine [cytoplasm]. hypoxanthine transport, no gene assigned.
- hypoxanthine [cytoplasm] -> hypoxanthine [extracellular]. hypoxanthine transport (reversible), no gene assigned.
- indol-3-ylacetaldehyde [cytoplasm] -> indol-3-ylacetaldehyde [mitochondrion]. indole-3-acetaldehyde transport, no gene assigned.
- indol-3-ylacetaldehyde [mitochondrion] -> indol-3-ylacetaldehyde [cytoplasm]. indole-3-acetaldehyde transport (reversible), no gene assigned.
- indol-3-ylacetaldehyde [cytoplasm] -> indol-3-ylacetaldehyde [extracellular]. indole-3-acetaldehyde transport, no gene assigned.
- indol-3-ylacetaldehyde [extracellular] -> indol-3-ylacetaldehyde [cytoplasm]. indole-3-acetaldehyde transport (reversible), no gene assigned.
- H2O + indol-3-ylacetaldehyde + NAD -> 2 H+ + indole-3-acetate + NADH in the cytoplasm. Indole-3-acetaldehyde:NAD+ oxidoreductase (EC 1.2.1.3), encoded by HFD1.
- indole-3-acetate [cytoplasm] -> indole-3-acetate [mitochondrion]. indole-3-acetate transport, no gene assigned.
- indole-3-acetate [mitochondrion] -> indole-3-acetate [cytoplasm]. indole-3-acetate transport (reversible), no gene assigned.
- L-arabinitol [extracellular] -> L-arabinitol [cytoplasm]. L-arabinitol transport, no gene assigned.
- L-arabinitol + NAD -> H+ + NADH + L-xylulose in the cytoplasm. L-arabinitol:NAD+ 4-oxidoreductase (L-xylulose-forming) (EC 1.1.1.12), no gene assigned.
- L-arabinitol [cytoplasm] -> L-arabinitol [extracellular]. L-arabinitol transport (reversible), no gene assigned.
- L-arabinose [extracellular] -> L-arabinose [cytoplasm]. L-arabinoase transport, encoded by HXT7 or HXT4.
- L-arabinose [cytoplasm] -> L-arabinose [extracellular]. L-arabinoase transport (reversible), encoded by HXT7 or HXT4.
- erythro-4-hydroxy-L-glutamic acid [cytoplasm] -> erythro-4-hydroxy-L-glutamic acid [mitochondrion]. L-erythro-4-hydroxyglutamate transport, no gene assigned.
- erythro-4-hydroxy-L-glutamic acid [mitochondrion] -> erythro-4-hydroxy-L-glutamic acid [cytoplasm]. L-erythro-4-hydroxyglutamate transport (reversible), no gene assigned.
- erythro-4-hydroxy-L-glutamic acid [cytoplasm] -> erythro-4-hydroxy-L-glutamic acid [peroxisome]. L-erythro-4-hydroxyglutamate transport, no gene assigned.
- erythro-4-hydroxy-L-glutamic acid [peroxisome] -> erythro-4-hydroxy-L-glutamic acid [cytoplasm]. L-erythro-4-hydroxyglutamate transport (reversible), no gene assigned.
- L-glutamic 5-semialdehyde -> 1-pyrroline-5-carboxylate + H+ + H2O in the cytoplasm. L-glutamate 5-semialdehyde dehydratase, no gene assigned.
- 1-pyrroline-5-carboxylate + H+ + H2O -> L-glutamic 5-semialdehyde in the cytoplasm. L-glutamate 5-semialdehyde dehydratase (reversible), no gene assigned.
- L-homoserine [extracellular] -> L-homoserine [cytoplasm]. L-homoserine transport, no gene assigned.
- L-homoserine [cytoplasm] -> L-homoserine [extracellular]. L-homoserine transport (reversible), no gene assigned.
- L-glucitol [extracellular] -> L-glucitol [cytoplasm]. L-sorbitol transport, encoded by HXT15 or HXT13 or HXT16 or HXT17.
- L-glucitol [cytoplasm] -> L-glucitol [extracellular]. L-sorbitol transport (reversible), encoded by HXT15 or HXT13 or HXT16 or HXT17.
- mannan [cytoplasm] -> mannan [endoplasmic reticulum]. mannan transport, no gene assigned.
- mannan [endoplasmic reticulum] -> mannan [cytoplasm]. mannan transport (reversible), no gene assigned.
- mannosylinositol phosphorylceramide A (C24) [Golgi] -> mannosylinositol phosphorylceramide A (C24) [endoplasmic reticulum]. MIPC transport, no gene assigned.
- mannosylinositol phosphorylceramide A (C24) [endoplasmic reticulum] -> mannosylinositol phosphorylceramide A (C24) [Golgi]. MIPC transport (reversible), no gene assigned.
- mannosylinositol phosphorylceramide B (C24) [Golgi] -> mannosylinositol phosphorylceramide B (C24) [endoplasmic reticulum]. MIPC transport, no gene assigned.
- mannosylinositol phosphorylceramide B (C24) [endoplasmic reticulum] -> mannosylinositol phosphorylceramide B (C24) [Golgi]. MIPC transport (reversible), no gene assigned.
- mannosylinositol phosphorylceramide B' (C24) [Golgi] -> mannosylinositol phosphorylceramide B' (C24) [endoplasmic reticulum]. MIPC transport, no gene assigned.
- mannosylinositol phosphorylceramide B' (C24) [endoplasmic reticulum] -> mannosylinositol phosphorylceramide B' (C24) [Golgi]. MIPC transport (reversible), no gene assigned.
- mannosylinositol phosphorylceramide C (C24) [Golgi] -> mannosylinositol phosphorylceramide C (C24) [endoplasmic reticulum]. MIPC transport, no gene assigned.
- mannosylinositol phosphorylceramide C (C24) [endoplasmic reticulum] -> mannosylinositol phosphorylceramide C (C24) [Golgi]. MIPC transport (reversible), no gene assigned.
- mannosylinositol phosphorylceramide D (C24) [Golgi] -> mannosylinositol phosphorylceramide D (C24) [endoplasmic reticulum]. MIPC transport, no gene assigned.
- mannosylinositol phosphorylceramide D (C24) [endoplasmic reticulum] -> mannosylinositol phosphorylceramide D (C24) [Golgi]. MIPC transport (reversible), no gene assigned.
- mannosylinositol phosphorylceramide A (C26) [Golgi] -> mannosylinositol phosphorylceramide A (C26) [endoplasmic reticulum]. MIPC transport, no gene assigned.
- mannosylinositol phosphorylceramide A (C26) [endoplasmic reticulum] -> mannosylinositol phosphorylceramide A (C26) [Golgi]. MIPC transport (reversible), no gene assigned.
- mannosylinositol phosphorylceramide B (C26) [Golgi] -> mannosylinositol phosphorylceramide B (C26) [endoplasmic reticulum]. MIPC transport, no gene assigned.
- mannosylinositol phosphorylceramide B (C26) [endoplasmic reticulum] -> mannosylinositol phosphorylceramide B (C26) [Golgi]. MIPC transport (reversible), no gene assigned.
- mannosylinositol phosphorylceramide B' (C26) [Golgi] -> mannosylinositol phosphorylceramide B' (C26) [endoplasmic reticulum]. MIPC transport, no gene assigned.
- mannosylinositol phosphorylceramide B' (C26) [endoplasmic reticulum] -> mannosylinositol phosphorylceramide B' (C26) [Golgi]. MIPC transport (reversible), no gene assigned.
- mannosylinositol phosphorylceramide C (C26) [Golgi] -> mannosylinositol phosphorylceramide C (C26) [endoplasmic reticulum]. MIPC transport, no gene assigned.
- mannosylinositol phosphorylceramide C (C26) [endoplasmic reticulum] -> mannosylinositol phosphorylceramide C (C26) [Golgi]. MIPC transport (reversible), no gene assigned.
- mannosylinositol phosphorylceramide D (C26) [Golgi] -> mannosylinositol phosphorylceramide D (C26) [endoplasmic reticulum]. MIPC transport, no gene assigned.
- mannosylinositol phosphorylceramide D (C26) [endoplasmic reticulum] -> mannosylinositol phosphorylceramide D (C26) [Golgi]. MIPC transport (reversible), no gene assigned.
- palmitoyl-CoA [cytoplasm] -> palmitoyl-CoA [endoplasmic reticulum]. palmitoyl-CoA transport, no gene assigned.
- palmitoyl-CoA [endoplasmic reticulum] -> palmitoyl-CoA [cytoplasm]. palmitoyl-CoA transport (reversible), no gene assigned.
- palmitoyl-CoA [cytoplasm] -> palmitoyl-CoA [endoplasmic reticulum membrane]. palmitoyl-CoA transport, cytoplasm-ER membrane, no gene assigned.
- palmitoyl-CoA [endoplasmic reticulum membrane] -> palmitoyl-CoA [cytoplasm]. palmitoyl-CoA transport, cytoplasm-ER membrane (reversible), no gene assigned.
- palmitoyl-CoA [cytoplasm] -> palmitoyl-CoA [lipid particle]. palmitoyl-CoA transport, cytoplasm-lipid particle, no gene assigned.